Pathway: Cell cycle - Nothoprocta perdicaria (Chilean tinamou)
KEGG pathway npd04110
Organism: Nothoprocta perdicaria (Chilean tinamou) (Eukaryotes > Animals > Birds > Palaeognathae)
Genes are placed on KEGG's reference pathway by orthology. The organism may not use every step.
Class: Cellular Processes > Cell growth and death

Mitotic cell cycle progression is accomplished through a reproducible sequence of events, DNA replication (S phase) and mitosis (M phase) separated temporally by gaps known as G1 and G2 phases. Cyclin-dependent kinases (CDKs) are key regulatory enzymes, each consisting of a catalytic CDK subunit and an activating cyclin subunit. CDKs regulate the cell's progression through the phases of the cell cycle by modulating the activity of key substrates. Downstream targets of CDKs include transcription factor E2F and its regulator Rb. Precise activation and inactivation of CDKs at specific points in the cell cycle are required for orderly cell division. Cyclin-CDK inhibitors (CKIs), such as p16Ink4a, p15Ink4b, p27Kip1, and p21Cip1, are involved in the negative regulation of CDK activities, thus providing a pathway through which the cell cycle is negatively regulated. Eukaryotic cells respond to DNA damage by activating signaling pathways that promote cell cycle arrest and DNA repair. In response to DNA damage, the checkpoint kinase ATM phosphorylates and activates Chk2, which in turn directly phosphorylates and activates p53 tumor suppressor protein. p53 and its transcriptional targets play an important role in both G1 and G2 checkpoints. ATR-Chk1-mediated protein degradation of Cdc25A protein phosphatase is also a mechanism conferring intra-S-phase checkpoint activation.

## Interactions and regulation (reference wiring, genes placed by orthology)
- Key: -> activation, -| inhibition, => induced expression, =| repressed expression, --- binding, -+- dissociation, ..> indirect effect, -/- lost interaction, ... state change.
- GSK3B -| CCND1/CCND2/CCND3 (phosphorylation)
- the complex of RBL1 + E2F4/E2F5 + TFDP1/TFDP2 =| MYC
- MYC -| ZBTB17
- ZBTB17 => 112944410 [CDKN2B]/112951378 [CDKN2B]
- 112944410 [CDKN2B]/112951378 [CDKN2B] -| the complex of CDK4/CDK6 + CCND1/CCND2/CCND3
- the complex of CDK4/CDK6 + CCND1/CCND2/CCND3 -| RBL1/RBL2; RB1 (phosphorylation)
- RBL1/RBL2 -+- the complex of TFDP1/TFDP2 + E2F4/E2F5
- RB1 -+- the complex of TFDP1/TFDP2 + E2F1/E2F3
- the complex of TFDP1/TFDP2 + E2F1/E2F3 => CCNE1/CCNE2
- the complex of SMAD4 + SMAD2/SMAD3 => 112944410 [CDKN2B]/112951378 [CDKN2B]; CDKN1A/112942339 [CDKN1A]
- the complex of SMAD4 + SMAD2/SMAD3 =| MYC
- CDKN1A/112942339 [CDKN1A] -| the complex of CDK4/CDK6 + CCND1/CCND2/CCND3; the complex of CDK2 + CCNE1/CCNE2; the complex of CDK2 + CCNA1/CCNA2
- the complex of CDK2 + CCNE1/CCNE2 -| CDKN1B; RB1 (phosphorylation)
- CDKN1B --- the complex of CDK4/CDK6 + CCND1/CCND2/CCND3
- CDKN1B -| the complex of CDK2 + CCNA1/CCNA2
- the complex of CDK2 + CCNA1/CCNA2 -| CDC6; RB1; E2F1/E2F3; FZR1 (phosphorylation)
- TGFB2/TGFB3 -> SMAD2/SMAD3 (indirect effect)
- the complex of SKP1/CUL1/RBX1 + SKP2 -| CDKN1B; CDKN1A/112942339 [CDKN1A] (ubiquitination)
- MDM2 -| RB1
- ATM/ATR -> CHEK2 (phosphorylation)
- CHEK2 -| CDC25A; CDC25B/CDC25C (phosphorylation)
- CDC25A -> CDK4/CDK6; CDK2; CDK1 (dephosphorylation)
- CDC25B/CDC25C -> CDK1 (dephosphorylation)
- TTK -> MAD1L1 (phosphorylation)
- MAD1L1 -> MAD2L1/MAD2L2
- CDKN2C -| the complex of CDK4/CDK6 + CCND1/CCND2/CCND3
- GADD45A/GADD45B/GADD45G -> PCNA
- GADD45A/GADD45B/GADD45G -| CCNB1/CCNB2/CCNB3
- PCNA -| the complex of CDK4/CDK6 + CCND1/CCND2/CCND3
- SFN -| CCNB1/CCNB2/CCNB3
- BUB1 --- BUB3
- YWHAQ group (YWHAQ, YWHAB, YWHAZ, YWHAE, YWHAH, YWHAG) --- CDC25B/CDC25C
- the complex of BUB1B + MAD2L1/MAD2L2 + BUB3 -| ANAPC1 group (ANAPC1, ANAPC2, CDC27, ANAPC4, ANAPC5, CDC16, ANAPC7, CDC23, ANAPC10, ANAPC11, CDC26, ANAPC13, ANAPC16)
- the complex of CDC20 + ANAPC1 group -| PTTG1 (ubiquitination)
- the complex of CDC20 + ANAPC1 group -> the complex of FZR1 + ANAPC1 group (indirect effect)
- PTTG1 -| ESPL1
- ESPL1 -| the complex of SMC3 + STAG2/STAG1/112943128 [STAG1_2] + RAD21 + SMC1A/SMC1B
- the complex of FZR1 + ANAPC1 group -| PLK1 (ubiquitination)
- PLK1 -> CDC25B/CDC25C (phosphorylation)
- the complex of CDK7 + CCNH -> CDK1; CDK2 (phosphorylation)
- the complex of CDK1 + CCNA1/CCNA2 phosphorylates RB1
- the complex of CDK1 + CCNB1/CCNB2/CCNB3 -> PLK1 (phosphorylation)
- the complex of SKP1/CUL1/RBX1 + SKP2 -| the complex of CDK2 + CCNE1/CCNE2 (ubiquitination)
- ABL1 --- RB1
- HDAC1/112949373 [HDAC1_2] --- RB1
- WEE1/WEE2 -| CDK1 (phosphorylation)
- CDKN1A/112942339 [CDKN1A] -| FBXO5 (indirect effect)
- the complex of FBXO5 + ANAPC1 group -| FZR1
- CDC14A/CDC14B -> the complex of FZR1 + ANAPC1 group (dephosphorylation)

## Genes
- CDK1 (112950524): cyclin-dependent kinase 1 [K02087; EC 2.7.11.22, 2.7.11.23]
- CDK4 (112952245): cyclin-dependent kinase 4 [K02089; EC 2.7.11.22]
- CDK6 (112947358): cyclin-dependent kinase 6 [K02091; EC 2.7.11.22]
- BUB1 (112942965): mitotic checkpoint serine/threonine-protein kinase BUB1 [K02178; EC 2.7.11.1]
- BUB3 (112947796): mitotic checkpoint protein BUB3 isoform X1 [K02180]
- CDK7 (112944097): cyclin-dependent kinase 7 [K02202; EC 2.7.11.22, 2.7.11.23]
- CDK2 (112955595): cyclin-dependent kinase 2 [K02206; EC 2.7.11.22]
- MCM5 (112958408): DNA replication licensing factor MCM5 [K02209; EC 5.6.2.3]
- MCM4 (112947423): DNA replication licensing factor MCM4 [K02212; EC 5.6.2.3]
- CDC6 (112949045): cell division control protein 6 [K02213]
- CDC7 (112946126): cell division cycle 7-related protein kinase isoform X1 [K02214; EC 2.7.11.1]
- ESPL1 (112952278): separin [K02365; EC 3.4.22.49]
- MAD2L1 (112954087): mitotic spindle assembly checkpoint protein MAD2A [K02537]
- MCM2 (112958767): DNA replication licensing factor MCM2 [K02540; EC 5.6.2.3]
- MCM3 (112949019): DNA replication licensing factor MCM3 [K02541; EC 5.6.2.3]
- MCM6 (112948618): DNA replication licensing factor MCM6 isoform X1 [K02542; EC 5.6.2.3]
- ORC1 (112960223): origin recognition complex subunit 1 [K02603]
- ORC2 (112955110): origin recognition complex subunit 2 [K02604]
- ORC3 (112946583): origin recognition complex subunit 3 isoform X1 [K02605]
- ORC4 (112948613): origin recognition complex subunit 4 [K02606]
- ORC5 (112953367): origin recognition complex subunit 5 isoform X1 [K02607]
- ORC6 (112949822): origin recognition complex subunit 6 [K02608]
- GSK3B (112956862): glycogen synthase kinase-3 beta [K03083; EC 2.7.11.26]
- SKP1 (112952406): S-phase kinase-associated protein 1 [K03094]
- CUL1 (112942705): cullin-1 [K03347]
- ANAPC1 (112951353): anaphase-promoting complex subunit 1 isoform X1 [K03348]
- ANAPC2 (112956016): anaphase-promoting complex subunit 2 [K03349]
- CDC27 (112960219): cell division cycle protein 27 homolog isoform X1 [K03350]
- ANAPC4 (112946016): anaphase-promoting complex subunit 4 [K03351]
- ANAPC5 (112945875): anaphase-promoting complex subunit 5 isoform X1 [K03352]
- CDC16 (112953610): cell division cycle protein 16 homolog [K03353]
- ANAPC7 (112945881): anaphase-promoting complex subunit 7 isoform X1 [K03354]
- CDC23 (112952794): cell division cycle protein 23 homolog [K03355]
- ANAPC10 (112950179): anaphase-promoting complex subunit 10 isoform X1 [K03357]
- ANAPC11 (112945268): anaphase-promoting complex subunit 11 [K03358]
- CDC26 (112956123): anaphase-promoting complex subunit CDC26 [K03359]
- CDC20 (112942297): cell division cycle protein 20 homolog [K03363]
- FZR1 (112952690): fizzy-related protein homolog [K03364]
- RBX1 (112946469): E3 ubiquitin-protein ligase RBX1 [K03868; EC 2.3.2.32]
- SKP2 (112946216): S-phase kinase-associated protein 2 [K03875]
- MYC (112959422): myc proto-oncogene protein [K04377]
- PPP2CA (112952396): serine/threonine-protein phosphatase 2A catalytic subunit alpha isoform [K04382; EC 3.1.3.16]
- PPP2CB (112953464): serine/threonine-protein phosphatase 2A catalytic subunit beta isoform [K04382; EC 3.1.3.16]
- GADD45A (112945540): growth arrest and DNA damage-inducible protein GADD45 alpha [K04402]
- GADD45B (112949082): growth arrest and DNA damage-inducible protein GADD45 beta [K04402]
- GADD45G (112959404): growth arrest and DNA damage-inducible protein GADD45 gamma [K04402]
- EP300 (112946445): histone acetyltransferase p300 [K04498; EC 2.3.1.48]
- CREBBP (112955675): CREB-binding protein isoform X1 [K04498; EC 2.3.1.48]
- SMAD2 (112947301): mothers against decapentaplegic homolog 2 [K04500]
- SMAD4 (112947233): mothers against decapentaplegic homolog 4 isoform X1 [K04501]
- CCND1 (112943487): G1/S-specific cyclin-D1 isoform X1 [K04503]
- RBL1 (112945662): retinoblastoma-like protein 1 [K04681]
- E2F4 (112955299): transcription factor E2F4 [K04682]
- E2F5 (112960333): transcription factor E2F5 [K04682]
- TFDP1 (112953182): transcription factor Dp-1 isoform X1 [K04683]
- 112944410: cyclin-dependent kinase inhibitor 2B [K04685]
- 112951378: cyclin-dependent kinase inhibitor 2B [K04685]
- ATM (112943759): serine-protein kinase ATM isoform X1 [K04728; EC 2.7.11.1]
- PCNA (112950905): proliferating cell nuclear antigen [K04802]
- CDC25B (112955546): M-phase inducer phosphatase 2 [K05866; EC 3.1.3.48]
- CDC25C (112952895): M-phase inducer phosphatase 3 [K05867; EC 3.1.3.48]
- CCNB1 (112944417): G2/mitotic-specific cyclin-B1 [K05868]
- 112949373: histone deacetylase 2 [K06067; EC 3.5.1.98]
- HDAC1 (112950748): histone deacetylase 1 [K06067; EC 3.5.1.98]
- RB1 (112959296): retinoblastoma-associated protein [K06618]
- ABL1 (112955850): tyrosine-protein kinase ABL1 isoform X1 [K06619; EC 2.7.10.2]
- E2F3 (112953909): transcription factor E2F3 [K06620]
- CDKN2C (112959572): cyclin-dependent kinase inhibitor 2C [K06622]
- CDKN1B (112942349): cyclin-dependent kinase inhibitor 1B [K06624]
- 112942339: cyclin-dependent kinase inhibitor 1A [K06625]
- CDKN1A (112944638): cyclin-dependent kinase inhibitor 1 [K06625]
- CCNE1 (112949923): G1/S-specific cyclin-E1 [K06626]
- CCNE2 (112956485): G1/S-specific cyclin-E2 [K06626]
- CCNA1 (112942883): cyclin-A1 [K06627]
- CCNA2 (112950229): cyclin-A2 [K06627]
- CDC45 (112945929): cell division control protein 45 [K06628]
- DBF4 (112947321): protein DBF4 [K06629]
- YWHAE (112954600): 14-3-3 protein epsilon isoform X1 [K06630]
- PLK1 (112959937): serine/threonine-protein kinase PLK1 [K06631; EC 2.7.11.21]
- WEE1 (112943538): wee1-like protein kinase [K06632; EC 2.7.11.1]
- WEE2 (112945651): wee1-like protein kinase 2 [K06632; EC 2.7.11.1]
- CCNH (112945615): cyclin-H [K06634]
- PTTG1 (112954408): securin [K06635]
- SMC1A (112956759): structural maintenance of chromosomes protein 1A [K06636]
- SMC1B (112956892): structural maintenance of chromosomes protein 1B [K06636]
- BUB1B (112952072): mitotic checkpoint serine/threonine-protein kinase BUB1 beta [K06637; EC 2.7.11.1]
- CDC14A (112946158): dual specificity protein phosphatase CDC14A isoform X1 [K06639; EC 3.1.3.16, 3.1.3.48]
- CDC14B (112959399): dual specificity protein phosphatase CDC14B [K06639; EC 3.1.3.16, 3.1.3.48]
- ATR (112947898): serine/threonine-protein kinase ATR isoform X1 [K06640; EC 2.7.11.1]
- CHEK2 (112945202): serine/threonine-protein kinase Chk2 isoform X1 [K06641; EC 2.7.11.1]
- PRKDC (112947422): DNA-dependent protein kinase catalytic subunit [K06642; EC 2.7.11.1]
- MDM2 (112958826): E3 ubiquitin-protein ligase Mdm2 isoform X1 [K06643; EC 2.3.2.27]
- SFN (112950805): 14-3-3 protein sigma [K06644]
- CDC25A (112951558): M-phase inducer phosphatase 1 [K06645; EC 3.1.3.48]
- SMC3 (112957036): structural maintenance of chromosomes protein 3 [K06669]
- RAD21 (112953280): double-strand-break repair protein rad21 homolog [K06670]
- 112943128: cohesin subunit SA-2-like isoform X1 [K06671]
- STAG2 (112944546): cohesin subunit SA-2 isoform X1 [K06671]
- STAG1 (112953483): cohesin subunit SA-1 [K06671]
- NIPBL (112944270): nipped-B-like protein [K06672]
- MAD1L1 (112959824): mitotic spindle assembly checkpoint protein MAD1 [K06679]
- TTK (112946605): dual specificity protein kinase TTK [K08866; EC 2.7.12.1]
- TFDP2 (112947850): transcription factor Dp-2 isoform X1 [K09392]
- CCND2 (112953186): G1/S-specific cyclin-D2 [K10151]
- CCND3 (112959195): G1/S-specific cyclin-D3 [K10152]
- FBXO5 (112951667): F-box only protein 5 [K10292]
- ZBTB17 (112959538): zinc finger and BTB domain-containing protein 17 [K10500]
- CDT1 (112949838): DNA replication factor Cdt1 [K10727]
- ATRX (112947112): transcriptional regulator ATRX [K10779]
- MAU2 (112946862): MAU2 chromatid cohesion factor homolog [K11266]
- PDS5A (112945848): sister chromatid cohesion protein PDS5 homolog A isoform X1 [K11267]
- PDS5B (112956305): sister chromatid cohesion protein PDS5 homolog B isoform X1 [K11267]
- ESCO1 (112944100): N-acetyltransferase ESCO1 isoform X1 [K11268; EC 2.3.1.-]
- ESCO2 (112949107): N-acetyltransferase ESCO2 [K11268; EC 2.3.1.-]
- DDX11 (112958334): ATP-dependent DNA helicase DDX11 [K11273; EC 5.6.2.7]
- HDAC8 (112947122): histone deacetylase 8 isoform X1 [K11405; EC 3.5.1.98]
- 112957874: aurora kinase B-like [K11479; EC 2.7.11.1]
- KNL1 (112948898): kinetochore scaffold 1 [K11542]
- NDC80 (112944119): kinetochore protein NDC80 homolog [K11547]
- SGO1 (112957236): shugoshin 1 [K11580]
- PPP2R5D (112949327): serine/threonine-protein phosphatase 2A 56 kDa regulatory subunit delta isoform isoform X1 [K11584]
- PPP2R5A (112955163): serine/threonine-protein phosphatase 2A 56 kDa regulatory subunit alpha isoform [K11584]
- PPP2R5C (112956925): serine/threonine-protein phosphatase 2A 56 kDa regulatory subunit gamma isoform isoform X1 [K11584]
- PPP2R5E (112959671): serine/threonine-protein phosphatase 2A 56 kDa regulatory subunit epsilon isoform [K11584]
- ANAPC13 (112946780): anaphase-promoting complex subunit 13 [K12456]
- TGFB2 (112955150): transforming growth factor beta-2 [K13376]
- TGFB3 (112958062): transforming growth factor beta-3 [K13377]
- MAD2L2 (112959569): mitotic spindle assembly checkpoint protein MAD2B [K13728]
- YWHAQ (112945461): 14-3-3 protein theta [K16197]
- YWHAB (112949789): 14-3-3 protein beta/alpha [K16197]
- YWHAZ (112956517): 14-3-3 protein zeta/delta [K16197]
- YWHAH (112946051): 14-3-3 protein eta [K16198]
- YWHAG (112956701): 14-3-3 protein gamma [K16198]
- RBL2 (112944968): retinoblastoma-like protein 2 [K16332]
- E2F1 (112950026): transcription factor E2F1 [K17454]
- CCNB2 (112952880): G2/mitotic-specific cyclin-B2 [K21770]
- CCNB3 (112947033): G2/mitotic-specific cyclin-B3 [K21771]
- TRIP13 (112953158): pachytene checkpoint protein 2 homolog [K22399]
- SMAD3 (112948290): mothers against decapentaplegic homolog 3 [K23605]
- WAPL (112950531): wings apart-like protein homolog isoform X1 [K25163]
- ANAPC16 (112952219): anaphase-promoting complex subunit 16 [K25229]
- MAD2L1BP (112957527): MAD2L1-binding protein [K26093]
- MTBP (112947411): Mdm2-binding protein [K26116]
- TICRR (112944798): Treslin [K26117]
